Arginine biosynthesis - Thermococcus barophilus
KEGG pathway tba00220
Organism: Thermococcus barophilus (Prokaryotes > Archaea > Methanobacteriota > Thermococcus)
The steps and any description are KEGG's general ones. This genome's genes are matched to them by orthology.
Only part of this genome's gene assignments is listed here.
Class: Metabolism > Amino acid metabolism

Reactions
- N-Acetyl-L-citrulline => L-Citrulline. N-Acetyl-L-citrulline + H2O <=> Acetate + L-Citrulline (R09107, EC 3.5.1.16). Catalysed by acetylornithine deacetylase: TERMP_00635.
- Ammonia => L-Glutamine. ATP + L-Glutamate + Ammonia <=> ADP + Orthophosphate + L-Glutamine (R00253, EC 6.3.1.2). Catalysed by glutamine synthetase: TERMP_01679.
- Carbamoyl phosphate => L-Citrulline. Carbamoyl phosphate + L-Ornithine <=> Orthophosphate + L-Citrulline (R01398, EC 2.1.3.3). Catalysed by ornithine carbamoyltransferase: TERMP_00048.
- N-Acetylornithine => L-Ornithine. N-Acetylornithine + H2O <=> Acetate + L-Ornithine (R00669, EC 3.5.1.16). Catalysed by acetylornithine deacetylase: TERMP_00635.
- L-Glutamate <=> Ammonia. L-Glutamate + NAD+ + H2O <=> 2-Oxoglutarate + Ammonia + NADH + H+ (R00243, EC 1.4.1.3). Catalysed by glutamate dehydrogenase (NAD(P)+): TERMP_02166.
- Ammonia <=> Carbamoyl phosphate. ATP + Ammonia + HCO3- <=> ADP + Carbamoyl phosphate + H2O (R00150, EC 2.7.2.2). Catalysed by carbamate kinase: TERMP_01794.
- L-Glutamate <=> Ammonia. L-Glutamate + NADP+ + H2O <=> 2-Oxoglutarate + Ammonia + NADPH + H+ (R00248, EC 1.4.1.3). Catalysed by glutamate dehydrogenase (NAD(P)+): TERMP_02166.
- L-Glutamine => Ammonia. L-Glutamine + H2O <=> L-Glutamate + Ammonia (R00256, EC 3.5.1.2). Catalysed by phosphoribosylformylglycinamidine synthase subunit PurQ / glutaminase: TERMP_02043.
- 2-Oxoglutarate => L-Glutamate. L-Alanine + 2-Oxoglutarate <=> Pyruvate + L-Glutamate (R00258, EC 2.6.1.2). Catalysed by alanine-synthesizing transaminase: TERMP_00273.
- 2-Oxoglutarate => L-Glutamate. L-Aspartate + 2-Oxoglutarate <=> Oxaloacetate + L-Glutamate (R00355, EC 2.6.1.1). Catalysed by aspartate aminotransferase: TERMP_00428, TERMP_01282.
